Organism: Zoysia japonica ssp. nagirizaki
Source: MapMan bin assignment (PLAZA 5.0)

Factor (1):
Zjn_sc00013.1.g05530.1.sm.mkhc

Factor (1):
Zjn_sc00097.1.g01910.1.sm.mkhc

MapMan bin: Photosynthesis > photophosphorylation > cytochrome b6/f complex > assembly > CCS cytochrome f/c6 maturation system (system II)
Identifier: 1.1.2.9.2
Parent bin: Photosynthesis > photophosphorylation > cytochrome b6/f complex > assembly
Child terms with annotated genes: Photosynthesis > photophosphorylation > cytochrome b6/f complex > assembly > CCS cytochrome f/c6 maturation system (system II) > assembly factor (Ccs1/CcsB) (1); Photosynthesis > photophosphorylation > cytochrome b6/f complex > assembly > CCS cytochrome f/c6 maturation system (system II) > assembly factor (Ccs5/CcdA) (1)
